A KEGG organism pathway
Organism: Bradyrhizobium elkanii (Prokaryotes > Bacteria > Alphaproteobacteria > Bradyrhizobium)
Derived from the reference map by orthology, which does not show that the pathway is active here.

Genes:
BE61_27950: ABC-type nitrate/sulfonate/bicarbonate transport system, permease component [K00640; EC 2.3.1.30]
cysE (BE61_44330): serine acetyltransferase [K00640; EC 2.3.1.30]
cysE (BE61_85980): serine acetyltransferase [K00640; EC 2.3.1.30]

This pathway is Exopolysaccharide biosynthesis - Bradyrhizobium elkanii.
KEGG pathway bel00543
Class: Metabolism > Glycan biosynthesis and metabolism

Extracellular polysaccharides or exopolysaccharides (EPS) are diverse macromolecules synthesized by microorganisms and secreted into the surrounding environment. Major parts of biofilms for bacterial communities are formed by exopolysaccharides, such as colonic acid, alginate, Psl polysaccharide, poly-N-acetyl-glucosamine and vibrio polysaccharide. Other examples of EPSs include amylovoran and stewartan in plant-pathogenic bacteria, as well as industrially used xanthan.
